2-deoxy-D-ribose 1-phosphate degradation in Pontibacillus chungwhensis BH030062

Class: Carbohydrate degradation. Proteins placed by automatic annotation (unreviewed entries).

Sub-pathway: D-glyceraldehyde 3-phosphate and acetaldehyde from 2-deoxy-alpha-D-ribose 1-phosphate
Step 2 of 2: deoxyribose-phosphate aldolase (EC 4.1.2.4). Genes: deoC (N780_04935, A0A0A2V9V2)
  2-deoxy-D-ribose 5-phosphate = D-glyceraldehyde 3-phosphate + acetaldehyde [RHEA:12821]
